Nicotinate and nicotinamide metabolism - Clostridium saccharobutylicum
KEGG pathway csb00760
Organism: Clostridium saccharobutylicum (Prokaryotes > Bacteria > Clostridia > Clostridium)
Derived from the reference map by orthology, which does not show that the pathway is active here.
Class: Metabolism > Metabolism of cofactors and vitamins

NAD biosynthesis, aspartate => quinolinate => NAD (module M00115, complete in this genome):
Step 1: L-Aspartate => Iminoaspartate. L-Aspartate + Oxygen <=> Iminoaspartate + Hydrogen peroxide (R00481, EC 1.4.3.16). Catalysed by L-aspartate oxidase: nadB (CLSA_c10500).
Step 2: Iminoaspartate => Quinolinate. Quinolinate + 2 H2O + Orthophosphate <=> Iminoaspartate + Glycerone phosphate (R04292, EC 2.5.1.72). Catalysed by quinolinate synthase: nadA (CLSA_c10490).
Step 3: Quinolinate => Nicotinate D-ribonucleotide. Nicotinate D-ribonucleotide + Diphosphate + CO2 <=> Quinolinate + 5-Phospho-alpha-D-ribose 1-diphosphate (R03348, EC 2.4.2.19). Catalysed by nicotinate-nucleotide pyrophosphorylase (carboxylating): nadC (CLSA_c10510).
Step 4: Nicotinate D-ribonucleotide <=> Deamino-NAD+. ATP + Nicotinate D-ribonucleotide <=> Diphosphate + Deamino-NAD+ (R03005, EC 2.7.7.18). Catalysed by nicotinate-nucleotide adenylyltransferase: nadD (CLSA_c06450).
Step 5: Deamino-NAD+ => NAD+. ATP + Deamino-NAD+ + L-Glutamine + H2O <=> AMP + Diphosphate + NAD+ + L-Glutamate (R00257, EC 6.3.5.1). Catalysed by NAD+ synthase (glutamine-hydrolysing): nadE (CLSA_c12880).

Further reactions:
Nicotinate D-ribonucleotide <=> Nicotinate. Nicotinate D-ribonucleotide + Diphosphate + ADP + Orthophosphate <=> Nicotinate + 5-Phospho-alpha-D-ribose 1-diphosphate + ATP + H2O + H+ (R01724, EC 6.3.4.21). Catalysed by nicotinate phosphoribosyltransferase: pncB (CLSA_c31100).
Nicotinate D-ribonucleotide => Nicotinate D-ribonucleoside. Nicotinate D-ribonucleotide + H2O <=> Nicotinate D-ribonucleoside + Orthophosphate (R03346, EC 3.1.3.5). Catalysed by 5'/3'-nucleotidase: surE (CLSA_c24660); 2',3'-cyclic-nucleotide 2'-phosphodiesterase / 3'-nucleotidase / 5'-nucleotidase: CLSA_c06740.
Nicotinate D-ribonucleoside <=> Nicotinate. Nicotinate D-ribonucleoside + Orthophosphate <=> Nicotinate + alpha-D-Ribose 1-phosphate + H+ (R02295, EC 2.4.2.1). Catalysed by purine-nucleoside phosphorylase: punA (CLSA_c32540); purine-nucleoside phosphorylase: deoD (CLSA_c38660).
Deamino-NAD+ => Nicotinate D-ribonucleotide. Deamino-NAD+ + H2O <=> AMP + Nicotinate D-ribonucleotide (R03004, EC 3.6.1.22). Catalysed by NAD+ diphosphatase: nudC (CLSA_c37410).
NAD+ => Nicotinamide D-ribonucleotide. NAD+ + H2O <=> AMP + Nicotinamide D-ribonucleotide (R00103, EC 3.6.1.22). Catalysed by NAD+ diphosphatase: nudC.
Nicotinamide D-ribonucleotide <=> NAD+. ATP + Nicotinamide D-ribonucleotide <=> Diphosphate + NAD+ (R00137, EC 2.7.7.18). Catalysed by nicotinate-nucleotide adenylyltransferase: nadD.
NAD+ => NADP+. ATP + NAD+ <=> ADP + NADP+ (R00104, EC 2.7.1.23). Catalysed by NAD+ kinase: ppnK (CLSA_c26820).
NAD+ => Nicotinamide. NAD+ + Histone N6-acetyl-L-lysine + H2O <=> Nicotinamide + Histone-L-lysine + O-Acetyl-ADP-ribose + H+ (R10633, EC 2.3.1.286). Catalysed by NAD-dependent protein deacetylase/lipoamidase: cobB2 (CLSA_c43440).
NAD+ => Nicotinamide. NAD+ + Protein N6-acetyl-L-lysine + H2O <=> Nicotinamide + Protein lysine + O-Acetyl-ADP-ribose + H+ (R10634, EC 2.3.1.286). Catalysed by NAD-dependent protein deacetylase/lipoamidase: cobB2.
Nicotinamide D-ribonucleotide <=> Nicotinamide. Nicotinamide D-ribonucleotide + Diphosphate <=> Nicotinamide + 5-Phospho-alpha-D-ribose 1-diphosphate (R01271, EC 2.4.2.12). Catalysed by nicotinamide phosphoribosyltransferase: CLSA_c15800.
Nicotinamide D-ribonucleotide => Nicotinamide-beta-riboside. Nicotinamide D-ribonucleotide + H2O <=> Nicotinamide-beta-riboside + Orthophosphate (R02323, EC 3.1.3.5). Catalysed by 5'/3'-nucleotidase: surE; 2',3'-cyclic-nucleotide 2'-phosphodiesterase / 3'-nucleotidase / 5'-nucleotidase: CLSA_c06740.
Nicotinamide-beta-riboside <=> Nicotinamide. Nicotinamide-beta-riboside + Orthophosphate <=> Nicotinamide + alpha-D-Ribose 1-phosphate (R02294, EC 2.4.2.1). Catalysed by purine-nucleoside phosphorylase: punA; purine-nucleoside phosphorylase: deoD.

Modules complete in this genome:
NAD biosynthesis, aspartate => quinolinate => NAD (M00115)
